Nucleotide metabolism > deoxynucleotides > catabolism
Capsicum annuum, MapMan bin assignment (PLAZA 5.0)

Identifier: 6.3.3
Parent bin: Nucleotide metabolism > deoxynucleotides
Child terms with annotated genes: Nucleotide metabolism > deoxynucleotides > catabolism > dCMP deaminase (1); Nucleotide metabolism > deoxynucleotides > catabolism > deoxyuridine triphosphatase (DUT) (3); Nucleotide metabolism > deoxynucleotides > catabolism > deoxyguanidine triphosphatase (VEN4) (2)

Nucleotide metabolism > deoxynucleotides > catabolism > dCMP deaminase (1):
- CAN.G352.13

Nucleotide metabolism > deoxynucleotides > catabolism > deoxyuridine triphosphatase (DUT) (3):
CAN.G134.178, CAN.G1273.28, CAN.G1226.1

Nucleotide metabolism > deoxynucleotides > catabolism > deoxyguanidine triphosphatase (VEN4) (2):
- CAN.G206.33
- CAN.G376.8
